Valine, leucine and isoleucine degradation in Roseivivax lentus DSM 29430
Subsystem of EMBL GEMs Roseivivax lentus DSM 29430, a genome-scale metabolic model of Roseivivax lentus DSM 29430. It holds 3 reactions and 2 genes.
The model file names no subsystems; reactions are grouped by the subsystem or pathway that their identifiers have in BiGG, VMH, KEGG or MetaCyc, so a group may be only a fragment of its pathway.

- H2O + Trans-2-Methylbut-2-enoyl-CoA <=> (S)-3-Hydroxy-2-methylbutyryl-CoA in the cytosol. 2 Methylprop 2 enoyl CoA  2 Methylbut 2 enoyl CoA (EC 4.2.1.17), encoded by WP_083950720.1.
- NAD+ + (S)-3-Hydroxy-2-methylbutyryl-CoA <=> H+ + NADH + 2-Methyl-3-acetoacetyl-CoA in the cytosol. 3 hydroxyacyl CoA dehydrogenase  2 Methylacetoacetyl CoA (EC 1.1.1.35), no gene assigned.
- CoA + 2-Methyl-3-acetoacetyl-CoA => Acetyl-CoA + Propanoyl-CoA in the cytosol. 2-Methylacetyl-CoA thiolase (EC 2.3.1.9), encoded by WP_076444864.1.